L-lysine biosynthesis via DAP pathway in Pedobacter roseus

Class: Amino-acid biosynthesis. Proteins placed by automatic annotation (unreviewed entries).

Sub-pathway: (S)-tetrahydrodipicolinate from L-aspartate
Step 1 of 4: aspartate kinase (EC 2.7.2.4). Genes: H9L23_07290 (A0A7G9QKK6), H9L23_09030 (A0A7G9QLH2)
  L-aspartate + ATP = 4-phospho-L-aspartate + ADP [RHEA:23776]
Step 1 of 4: aspartate kinase (EC 2.7.2.4); homoserine dehydrogenase (EC 1.1.1.3). Genes: thrA (H9L23_24540, A0A7G9QFT9)
  L-aspartate + ATP = 4-phospho-L-aspartate + ADP [RHEA:23776]
  L-homoserine + NADP(+) = L-aspartate 4-semialdehyde + NADPH + H(+) [RHEA:15761]
  L-homoserine + NAD(+) = L-aspartate 4-semialdehyde + NADH + H(+) [RHEA:15757]
Step 2 of 4: aspartate-semialdehyde dehydrogenase (EC 1.2.1.11). Genes: asd (H9L23_16685, A0A7G9QBN5)
  L-aspartate 4-semialdehyde + phosphate + NADP(+) = 4-phospho-L-aspartate + NADPH + H(+) [RHEA:24284]
Step 3 of 4: 4-hydroxy-tetrahydrodipicolinate synthase (EC 4.3.3.7). Genes: dapA (H9L23_02930, A0A7G9QIA2)
  L-aspartate 4-semialdehyde + pyruvate = (2S,4S)-4-hydroxy-2,3,4,5-tetrahydrodipicolinate + H2O + H(+) [RHEA:34171]
Step 4 of 4: 4-hydroxy-tetrahydrodipicolinate reductase (EC 1.17.1.8). Genes: dapB (H9L23_16945, A0A7G9QBT1)
  (S)-2,3,4,5-tetrahydrodipicolinate + NADP(+) + H2O = (2S,4S)-4-hydroxy-2,3,4,5-tetrahydrodipicolinate + NADPH + H(+) [RHEA:35331]
  (S)-2,3,4,5-tetrahydrodipicolinate + NAD(+) + H2O = (2S,4S)-4-hydroxy-2,3,4,5-tetrahydrodipicolinate + NADH + H(+) [RHEA:35323]

Sub-pathway: DL-2,6-diaminopimelate from LL-2,6-diaminopimelate
Step 1 of 1: diaminopimelate epimerase (EC 5.1.1.7). Genes: dapF (H9L23_24010, A0A7G9QFJ4)
  (2S,6S)-2,6-diaminopimelate = meso-2,6-diaminopimelate [RHEA:15393]

Sub-pathway: L-lysine from DL-2,6-diaminopimelate
Step 1 of 1: diaminopimelate decarboxylase (EC 4.1.1.20). Genes: lysA (H9L23_09040, A0A7G9QLH4)
  meso-2,6-diaminopimelate + H(+) = L-lysine + CO2 [RHEA:15101]
